FAD biosynthesis in Beijerinckia indica subsp. indica ATCC 9039

Class: Cofactor biosynthesis. Proteins placed by automatic annotation (unreviewed entries).

Sub-pathway: FAD from FMN
Step 1 of 1: FAD synthase (EC 2.7.7.2); riboflavin kinase (EC 2.7.1.26). Genes: Bind_1327 (B2IK35)
  FMN + ATP + H(+) = FAD + diphosphate [RHEA:17237]
  riboflavin + ATP = FMN + ADP + H(+) [RHEA:14357]
